UDP-N-acetyl-D-glucosamine biosynthesis I

Organism: Streptococcus pneumoniae Taiwan19F-14
Source: SPNE487213Cyc 17.0 (computationally predicted pathway/genome database)

Reaction steps:
1. D-fructose 6-phosphate + L-glutamine => D-glucosamine 6-phosphate + L-glutamate (EC 2.6.1.16; L-GLN-FRUCT-6-P-AMINOTRANS-RXN)
   enzyme: glucosamine--fructose-6-phosphate aminotransferase, encoded by glmS (SPT_0313); located in cytoplasm
2. D-glucosamine 6-phosphate => D-glucosamine 1-phosphate (EC 5.4.2.10; 5.4.2.10-RXN)
   enzyme: phosphoglucosamine mutase, encoded by glmM (SPT_1500); located in cytoplasm
3. D-glucosamine 1-phosphate + acetyl-CoA => H+ + N-acetyl-α-D-glucosamine 1-phosphate + coenzyme A (EC 2.3.1.157; 2.3.1.157-RXN)
   enzyme: glucosamine-1-phosphate acetyltransferase, encoded by glmU (SPT_1216); located in cytoplasm; evidence: computational, PMID 15189570
4. H+ + N-acetyl-α-D-glucosamine 1-phosphate + UTP => UDP-N-acetyl-α-D-glucosamine + diphosphate (EC 2.7.7.23; NAG1P-URIDYLTRANS-RXN)
   enzyme: bifunctional N-acetylglucosamine-1-phosphate uridyltransferase/glucosamine-1-phosphate acetyltransferase, encoded by glmU (SPT_1216); located in cytoplasm

Genes (3): glmS, glmM, glmU

Identifier: UDPNAGSYN-PWY
Synonyms: UDP-N-acetyl-D-glucosamine biosynthesis
Pathway class: UDP-N-acetyl-D-glucosamine Biosynthesis; O-Antigen Biosynthesis
Part of: O-antigen building blocks biosynthesis (E. coli)
Evidence: computational
